Glyoxylate cycle in Penicillium griseofulvum

Class: Carbohydrate metabolism. Proteins placed by automatic annotation (unreviewed entries).

Sub-pathway: (S)-malate from isocitrate
Step 2 of 2: malate synthase (EC 2.3.3.9). Genes: PGRI_069640 (A0A135LNF6)
  glyoxylate + acetyl-CoA + H2O = (S)-malate + CoA + H(+) [RHEA:18181]
